L-kynurenine degradation in Escovopsis weberi

Class: Amino-acid degradation. Proteins placed by automatic annotation (unreviewed entries).

Sub-pathway: L-alanine and anthranilate from L-kynurenine
Step 1 of 1: kynureninase (EC 3.7.1.3). Genes: BNA5 (ESCO_006193, A0A0M9VUN5)
  3-hydroxy-L-kynurenine + H2O = 3-hydroxyanthranilate + L-alanine + H(+) [RHEA:25143]
  L-kynurenine + H2O = anthranilate + L-alanine + H(+) [RHEA:16813]
